RNA biosynthesis > RNA polymerase II-dependent transcription > transcription co-activation > MEDIATOR complex > tail module > component MED14
Lonicera japonica, MapMan bin assignment (PLAZA 5.0)

Identifier: 15.3.4.4.3.4
Parent bin: RNA biosynthesis > RNA polymerase II-dependent transcription > transcription co-activation > MEDIATOR complex > tail module

Genes assigned to this bin (1):
- Lj1A1079G39
